Organism: Oryza sativa ssp. japonica
Source: MapMan bin assignment (PLAZA 5.0)

Genes assigned to this bin (1):
- LOC4352264 (NAD(P)H-quinone oxidoreductase subunit U, chloroplastic)

MapMan bin: Photosynthesis > photophosphorylation > chlororespiration > NADH dehydrogenase-like (NDH) complex > electron donor-binding subcomplex E > component NdhU
Identifier: 1.1.8.1.5.3
Parent bin: Photosynthesis > photophosphorylation > chlororespiration > NADH dehydrogenase-like (NDH) complex > electron donor-binding subcomplex E
